MapMan bin: Multi-process regulation > calcium-dependent signalling > calcium sensor (CML)
Species: Lupinus albus
Database: MapMan bin assignment (PLAZA 5.0)
Identifier: 27.7.2
Parent bin: Multi-process regulation > calcium-dependent signalling

Genes assigned to this bin (93):
- Lalb_Chr07g0189701
- Lalb_Chr09g0334131
- Lalb_Chr24g0400771
- Lalb_Chr14g0365231
- Lalb_Chr18g0056361
- Lalb_Chr07g0187881
- Lalb_Chr10g0095751
- Lalb_Chr21g0317381
- Lalb_Chr12g0209321
- Lalb_Chr22g0360481
- Lalb_Chr20g0117001
- Lalb_Chr17g0347621
- Lalb_Chr16g0376991
- Lalb_Chr17g0346151
- Lalb_Chr24g0396851
- Lalb_Chr07g0178491
- Lalb_Chr15g0081221
- Lalb_Chr04g0249271
- Lalb_Chr00c36g0408681
- Lalb_Chr05g0229021
- Lalb_Chr04g0246901
- Lalb_Chr20g0113871
- Lalb_Chr21g0305781
- Lalb_Chr03g0026101
- Lalb_Chr18g0044991
- Lalb_Chr17g0347871
- Lalb_Chr16g0379781
- Lalb_Chr20g0110231
- Lalb_Chr07g0187901
- Lalb_Chr24g0393001
- Lalb_Chr10g0106221
- Lalb_Chr17g0347861
- Lalb_Chr19g0131571
- Lalb_Chr07g0183971
- Lalb_Chr01g0017141
- Lalb_Chr12g0209331
- Lalb_Chr17g0338511
- Lalb_Chr10g0104441
- Lalb_Chr01g0023041
- Lalb_Chr09g0334531
- Lalb_Chr23g0271211
- Lalb_Chr09g0330421
- Lalb_Chr03g0040901
- Lalb_Chr22g0352151
- Lalb_Chr13g0291921
- Lalb_Chr06g0173511
- Lalb_Chr02g0142481
- Lalb_Chr14g0363211
- Lalb_Chr10g0107681
- Lalb_Chr09g0323161
- Lalb_Chr05g0220321
- Lalb_Chr02g0141801
- Lalb_Chr09g0328311
- Lalb_Chr17g0341221
- Lalb_Chr10g0104461
- Lalb_Chr09g0329251
- Lalb_Chr09g0320741
- Lalb_Chr08g0235961
- Lalb_Chr01g0010691
- Lalb_Chr12g0202161
- Lalb_Chr10g0105991
- Lalb_Chr22g0358141
- Lalb_Chr13g0301631
- Lalb_Chr12g0202721
- Lalb_Chr10g0106991
- Lalb_Chr18g0048311
- Lalb_Chr04g0249571
- Lalb_Chr11g0069631
- Lalb_Chr15g0080241
- Lalb_Chr05g0214631
- Lalb_Chr10g0101971
- Lalb_Chr02g0157661
- Lalb_Chr04g0255111
- Lalb_Chr15g0084851
- Lalb_Chr01g0017471
- Lalb_Chr05g0225781
- Lalb_Chr16g0378511
- Lalb_Chr09g0324501
- Lalb_Chr14g0365761
- Lalb_Chr03g0037561
- Lalb_Chr18g0049771
- Lalb_Chr07g0193631
- Lalb_Chr18g0053371
- Lalb_Chr04g0255621
- Lalb_Chr21g0311921
- Lalb_Chr13g0302521
- Lalb_Chr08g0237071
- Lalb_Chr25g0286981
- Lalb_Chr22g0357511
- Lalb_Chr15g0080981
- Lalb_Chr19g0124591
- Lalb_Chr16g0384691
- Lalb_Chr13g0290331
